Pathway: Fatty acid degradation - Edwardsiella piscicida EIB202
KEGG pathway etr00071
Organism: Edwardsiella piscicida EIB202 (Prokaryotes > Bacteria > Enterobacteria > Edwardsiella)
Derived from the reference map by orthology, which does not show that the pathway is active here.
Class: Metabolism > Lipid metabolism

[Reactions]
* 3-Oxohexanoyl-CoA <=> Butanoyl-CoA + Acetyl-CoA. Acetyl-CoA + Butanoyl-CoA <=> CoA + 3-Oxohexanoyl-CoA (R01177, EC 2.3.1.9). Catalysed by acetyl-CoA C-acetyltransferase: ETAE_2015, ETAE_2121.
* Acetoacetyl-CoA <=> Acetyl-CoA. 2 Acetyl-CoA <=> CoA + Acetoacetyl-CoA (R00238, EC 2.3.1.9). Catalysed by acetyl-CoA C-acetyltransferase: ETAE_2015, ETAE_2121.
* Hexadecanoic acid <=> Palmitoyl-CoA. ATP + Hexadecanoic acid + CoA <=> AMP + Palmitoyl-CoA + Diphosphate (R01280, EC 6.2.1.3). Catalysed by long-chain-fatty-acid---CoA ligase: ETAE_0624, fadD (ETAE_1459).
* Acyl-carrier protein + Long-chain fatty acid <=> Long-chain acyl-[acyl-carrier protein]. ATP + Long-chain fatty acid + Acyl-carrier protein <=> AMP + Diphosphate + Long-chain acyl-[acyl-carrier protein] (R01406, EC 6.2.1.20). Catalysed by acyl-[acyl-carrier-protein]-phospholipid O-acyltransferase / long-chain-fatty-acid--[acyl-carrier-protein] ligase: aas (ETAE_2889).
* Primary alcohol <=> Aldehyde. Primary alcohol + NAD+ <=> Aldehyde + NADH + H+ (R00623, EC 1.1.1.1). Catalysed by acetaldehyde dehydrogenase / alcohol dehydrogenase: adhE (ETAE_1508); alcohol dehydrogenase: ETAE_0770.

[Compounds on the reference map, across all species]
CoA; Acetyl-CoA; Aldehyde; Butanoyl-CoA; Palmitoyl-CoA; Fatty acid; Primary alcohol; Acyl-carrier protein; Hexadecanoic acid; Acetoacetyl-CoA; Reduced rubredoxin; Oxidized rubredoxin; Glutarate; Hexadecanal; Glutaryl-CoA; Long-chain fatty acid; 1-Hexadecanol; Crotonoyl-CoA; (S)-3-Hydroxybutanoyl-CoA; Alkane; Lauroyl-CoA; Octanoyl-CoA; Tetradecanoyl-CoA; L-Palmitoylcarnitine; 2-trans-Dodecenoyl-CoA; omega-Hydroxy fatty acid; (R)-3-Hydroxybutanoyl-CoA; alpha-Hydroxy fatty acid; (S)-3-Hydroxyhexadecanoyl-CoA; 3-Oxopalmitoyl-CoA; (S)-3-Hydroxytetradecanoyl-CoA; 3-Oxotetradecanoyl-CoA; (S)-3-Hydroxydodecanoyl-CoA; 3-Oxododecanoyl-CoA; (S)-Hydroxydecanoyl-CoA; 3-Oxodecanoyl-CoA; (S)-3-Hydroxyoctanoyl-CoA; 3-Oxooctanoyl-CoA; (S)-Hydroxyhexanoyl-CoA; 3-Oxohexanoyl-CoA; Hexanoyl-CoA; trans-Hex-2-enoyl-CoA; trans-Hexadec-2-enoyl-CoA; trans-Tetradec-2-enoyl-CoA; Decanoyl-CoA; trans-Dec-2-enoyl-CoA; trans-Oct-2-enoyl-CoA; trans,cis-Lauro-2,6-dienoyl-CoA; cis,cis-3,6-Dodecadienoyl-CoA; Long-chain acyl-[acyl-carrier protein]

[Modules complete in this genome]
* beta-Oxidation, acyl-CoA synthesis (M00086)

[Related pathways]
* Citrate cycle (TCA cycle); Fatty acid biosynthesis; Glycerolipid metabolism; Glyoxylate and dicarboxylate metabolism; Butanoate metabolism
